Organism: Arabis alpina
Source: PlantRegMap (part 2 of 2)
Method: promoter motif matches that lie in conserved elements or pass the FunTFBS conservation filter

Targets with a motif in a conserved element, continued:
AALP_AA1G327200, AALP_AA7G104300, AALP_AA2G015100, AALP_AA7G052300, AALP_AA8G234100, AALP_AA3G182200, AALP_AA1G270600, AALP_AA5G109400, AALP_AA6G015400, AALP_AA8G066800, AALP_AA2G018400, AALP_AA2G038000, AALP_AA8G477900, AALP_AA3G212000, AALP_AAs39993U000400, AALP_AA4G176900, AALP_AA1G267700, AALP_AA1G224500, AALP_AA7G038000, AALP_AA1G308500, AALP_AA3G369000, AALP_AA2G149900, AALP_AA5G281500, AALP_AA3G109700, AALP_AA1G067800,
AALP_AA5G134600, AALP_AA4G046400, AALP_AA3G290500, AALP_AA2G235700, AALP_AA8G386400, AALP_AA7G276700, AALP_AA8G320700, AALP_AA8G258100, AALP_AA7G232200, AALP_AA8G207400, AALP_AA6G185400, AALP_AA6G342100, AALP_AA1G309400, AALP_AA5G178800, AALP_AA1G064300, AALP_AA8G206400, AALP_AA6G072200, AALP_AA5G110300, AALP_AA8G074800, AALP_AA8G143300, AALP_AA5G232800, AALP_AA1G227300, AALP_AA8G399100, AALP_AA4G105600, AALP_AA6G002200,
AALP_AA8G389900, AALP_AA2G077200, AALP_AA4G259100, AALP_AA7G002600, AALP_AA8G501200, AALP_AA2G151400, AALP_AA2G246800, AALP_AA4G202100, AALP_AA3G087600, AALP_AA7G042800, AALP_AA7G235500, AALP_AA8G463600, AALP_AA6G228200, AALP_AA1G001700, AALP_AA4G000800, AALP_AA7G238900, AALP_AA8G000600, AALP_AA8G168800, AALP_AA4G250300, AALP_AA2G193400, AALP_AA4G057700, AALP_AA8G140100, AALP_AA1G113300, AALP_AA8G169200, AALP_AA8G341900,
AALP_AA7G094000, AALP_AA8G515600, AALP_AA5G290400, AALP_AA3G201700, AALP_AA1G227500, AALP_AA7G233800, AALP_AA3G069900, AALP_AA8G489700, AALP_AA1G261300, AALP_AA8G315800, AALP_AA1G035600, AALP_AA7G161400, AALP_AA5G012700, AALP_AA4G222800, AALP_AA7G043400, AALP_AA1G263600, AALP_AA4G087700, AALP_AAs48252U000900, AALP_AA5G038000, AALP_AA1G029300, AALP_AA8G500900, AALP_AA1G040700, AALP_AA6G341300, AALP_AA7G026900, AALP_AA6G043400,
AALP_AA7G253200, AALP_AA5G286300, AALP_AA5G196600, AALP_AA8G309500, AALP_AA4G252700, AALP_AA6G016100, AALP_AA1G340800, AALP_AA7G225300, AALP_AA3G290600, AALP_AA4G139100, AALP_AA5G166600, AALP_AA1G007200, AALP_AA5G291900, AALP_AA5G030700, AALP_AA6G037300, AALP_AA8G224700, AALP_AA8G362800, AALP_AA8G445700, AALP_AA5G271400, AALP_AA3G376600, AALP_AA3G260100, AALP_AA1G070400, AALP_AA8G049800, AALP_AA3G162900, AALP_AA5G183300,
AALP_AA3G123100, AALP_AA6G042300, AALP_AA4G199900, AALP_AA2G036700, AALP_AA2G176100, AALP_AA8G100200, AALP_AA3G325200, AALP_AA7G214600, AALP_AA1G002700, AALP_AA8G489000, AALP_AA8G057200, AALP_AA1G009400, AALP_AA3G113100, AALP_AA8G239000, AALP_AA7G116000, AALP_AA7G205500, AALP_AA8G009800, AALP_AA6G280800, AALP_AA8G102700, AALP_AA5G143600, AALP_AA8G060800, AALP_AA5G026700, AALP_AA8G268000, AALP_AA4G238400, AALP_AA5G272400,
AALP_AA5G046500, AALP_AA7G013500, AALP_AA5G052400, AALP_AA4G023200, SPL15, AALP_AA7G185500, AALP_AA5G124700, AALP_AA3G337500, AALP_AA7G004700, AALP_AA2G080500, AALP_AA1G037600, AALP_AA8G241100, AALP_AA7G104200, AALP_AA5G058000, AALP_AA3G332800, AALP_AA8G043000, AALP_AA5G129100, AALP_AA1G056800, AALP_AA7G014200, AALP_AA3G000800, AALP_AA3G126900, AALP_AA6G107700, AALP_AA5G214200, AALP_AA8G436400, AALP_AA8G494500,
AALP_AA6G058900, AALP_AA7G250100, AALP_AA5G218700, AALP_AA1G167000, AALP_AA8G352900, AALP_AA2G257300, AALP_AAs68044U000100, AALP_AA4G167500, AALP_AA3G287300, AALP_AA1G096900, AALP_AA5G045000, AALP_AA7G170900, AALP_AA8G099900, AALP_AA7G027000, AALP_AA5G194200, AALP_AA8G063800, AALP_AA7G137500, AALP_AA1G191400, AALP_AA2G046200, AALP_AA3G345200, AALP_AA1G291000, AALP_AA6G241900, AALP_AA8G236300, AALP_AA5G226400, AALP_AA8G319700,
AALP_AA1G018500, AALP_AA8G498600, AALP_AA8G170500, AALP_AA5G184000, AALP_AA3G143400, AALP_AA5G095700, AALP_AA7G064700, AALP_AA8G043500, AALP_AA5G200300, AALP_AA3G179600, AALP_AA6G019200, AALP_AA3G027600, AALP_AA6G016300, AALP_AA7G207900, AALP_AA5G067800, AALP_AA8G517500, AALP_AA5G078500, AALP_AA3G321900, AALP_AA4G137400, AALP_AA6G116100, AALP_AA5G004000, AALP_AA6G189000, AALP_AA2G179600, AALP_AA6G314000, AALP_AA8G423500,
AALP_AA2G189500, AALP_AA7G209100, AALP_AA1G068900, AALP_AA4G130300, AALP_AA2G059400, AALP_AA8G225900, AALP_AA8G104500, AALP_AA8G189400, AALP_AA6G192100, AALP_AA1G173800, AALP_AA8G124200, AALP_AA4G134600, AALP_AA3G177200, AALP_AA6G314800, AALP_AA2G166800, AALP_AA1G141200, AALP_AA6G085900, AALP_AA6G209500, AALP_AA4G243500, AALP_AAs68017U000400, AALP_AA3G137700, AALP_AA2G096700, AALP_AA3G054500, AALP_AA8G490300, AALP_AA6G304000,
AALP_AA2G217800, AALP_AA2G128700, AALP_AA6G342000, AALP_AA2G188600, AALP_AA2G168400, AALP_AA5G037600, AALP_AA5G017200, AALP_AA2G155200, AALP_AA1G282300, AALP_AA7G209200, AALP_AA7G048900, AALP_AA7G215400, AALP_AA8G131400, AALP_AA7G128000, AALP_AA3G056900, AALP_AA6G264900, AALP_AA7G072300, AALP_AA3G190800, AALP_AA5G061000, AALP_AA7G059000, AALP_AA6G199000, AALP_AA4G254600, AALP_AA1G164100, AALP_AA3G062400, AALP_AA7G120700,
AALP_AA7G025400, AALP_AA5G162500, AALP_AA2G097000, AALP_AA6G177100, AALP_AA8G005500, AALP_AA7G012300, AALP_AA8G223000, AALP_AA7G050600, AALP_AA6G318600, AALP_AA5G167300, PSD2, AALP_AA1G200100, AALP_AA8G218600, AALP_AA8G483900, AALP_AA2G192800, AALP_AA8G307300, AALP_AA5G114400, AALP_AA8G489900, AALP_AAs56513U000200, AALP_AA6G128500, AALP_AA1G009900, AALP_AA1G036600, AALP_AA1G028400, AALP_AA2G139900, AALP_AAs40498U001000,
AALP_AA7G035300, AALP_AA5G233100, AALP_AA5G067500, AALP_AA5G060100, AALP_AA1G326600, AALP_AA6G281500, AALP_AA3G106300, AALP_AA4G169900, AALP_AA6G198700, AALP_AA4G207400, AALP_AA5G035000, AALP_AA8G214500, AALP_AA3G101200, AALP_AA2G170100, AALP_AA8G154000, AALP_AA1G039500, AALP_AA5G237500, AALP_AA8G201200, AALP_AA5G065100, AALP_AAs40742U000100, AALP_AA2G214300, AALP_AA8G512200, AALP_AA2G002300, AALP_AA3G080400, AALP_AA6G283600,
AALP_AA8G116300, AALP_AA4G196800, AALP_AA1G139200, AALP_AA8G351500, AALP_AA4G255200, AALP_AA2G213400, AALP_AA3G030300, AALP_AA4G180100, AALP_AA3G096200, AALP_AA2G191400, AALP_AA3G349300, AALP_AA2G197600, AALP_AA6G015800, AALP_AA8G254000, AALP_AA1G066500, AALP_AA5G273000, AALP_AA4G059600, AALP_AA4G180000, AALP_AA6G090000, AALP_AA4G043300, AALP_AA1G174600, AALP_AA3G261400, AALP_AA3G282000, AALP_AA8G250300, AALP_AA8G173800,
AALP_AA7G247400, AALP_AA8G431600, AALP_AA2G031100, AALP_AA5G267900, AALP_AA6G107800, AALP_AA8G460400, AALP_AA4G020700, AALP_AA1G333900, AALP_AA8G347700, AALP_AA8G308900, AALP_AA4G131700, AALP_AA1G081400, AALP_AA7G093900, AALP_AA3G219800, AALP_AA2G211500, AALP_AA7G010500, AALP_AA5G146600, AALP_AA8G425400, AALP_AA8G015800, AALP_AA2G239500, AALP_AA1G064400, AALP_AA5G208500, AALP_AA3G140600, AALP_AA3G064900, AALP_AA3G201900,
AALP_AA3G127500, AALP_AA3G076700, AALP_AA4G241600, AALP_AA2G156600, AALP_AA1G224800, AALP_AA8G037200, AALP_AA1G113200, AALP_AA3G015100, AALP_AA6G206400, AALP_AA8G337900, AALP_AA7G045900, AALP_AA1G168400, AALP_AA1G313200, AALP_AA6G266300, AALP_AA6G050200, AALP_AA5G222700, AALP_AA5G220900, AALP_AA8G433100, AALP_AA8G030800, AALP_AA1G074900, AALP_AA2G110300, AALP_AA3G048200, AALP_AA3G151300, AALP_AA8G129700, AALP_AA6G197400,
AALP_AA6G272600, AALP_AA7G264300, AALP_AA8G264300, AALP_AA4G068600, AALP_AA4G127700, AALP_AA8G087500, SPL14, AALP_AAs61025U000300, AALP_AA8G227200, AALP_AA5G085700, AALP_AA3G171700, AALP_AA5G097400, AALP_AA4G153300, AALP_AA3G326200, AALP_AA8G216200, AALP_AA7G199200, AALP_AA7G048200, AALP_AA8G158900, AALP_AA8G213700, AALP_AA5G046100, AALP_AA5G166500, AALP_AA8G191000, AALP_AA8G183100, AALP_AA1G260000, AALP_AA3G172900,
AALP_AA4G079400, AALP_AA7G199400, AALP_AA7G127500, AALP_AA1G053900, AALP_AA6G300500, AALP_AA2G113100, AALP_AAs39056U000300, AALP_AA2G240600, AALP_AA8G472300, AALP_AAs49046U000100, AALP_AA6G266100, AALP_AA3G124500, AALP_AA3G099100, AALP_AA3G087500, AALP_AA8G230100, AALP_AA3G025800, AALP_AA5G267600, AALP_AA6G310000, AALP_AA4G110200, AALP_AA8G201500, AALP_AA8G384100, AALP_AA5G109300, AALP_AA3G370600, AALP_AA5G275500, AALP_AA3G330200,
AALP_AA7G237900, AALP_AA5G286700, AALP_AA8G368900, AALP_AA2G210800, AALP_AA5G242600, AALP_AA8G295200, AALP_AA6G105800, AALP_AA8G066900, AALP_AA4G192100, AALP_AA2G257900, AALP_AA1G070500, AALP_AA4G011100, AALP_AA1G084400, AALP_AA1G023400, AALP_AA8G460500, AALP_AA7G170800, AALP_AA4G005400, AALP_AA4G038400, AALP_AA8G429900, AALP_AA7G261700, AALP_AA6G160800, AALP_AA8G481600, AALP_AA5G235800, AALP_AA5G276600, AALP_AA1G081500,
AALP_AA6G284100, AALP_AA4G218600, AALP_AA1G102500, AALP_AA7G168700, AALP_AA5G171300, AALP_AA8G050000, AALP_AA6G127000, AALP_AA6G041700, AALP_AA8G011600, AALP_AA2G224200, AALP_AA8G458300, AALP_AA6G247600, AALP_AA6G027600, AALP_AA8G226000, AALP_AA7G074300, AALP_AA3G177100, AALP_AA8G397100, AALP_AA6G073600, AALP_AA8G493000, AALP_AA4G204500, AALP_AA6G232200, AALP_AA5G269900, AALP_AA4G221200, AALP_AA8G102400, AALP_AA6G295200,
AALP_AA7G008200, AALP_AA6G209400, AALP_AA6G018800, AALP_AA8G204800, AALP_AA5G020100, AALP_AA1G207600, AALP_AA1G141100, AALP_AA1G062600, AALP_AA1G302900, AALP_AA6G128200, AALP_AA6G146800, AALP_AA4G149000, AALP_AA6G080900, AALP_AA3G123000, AALP_AA8G120200, AALP_AA8G037800, AALP_AA2G226000, AALP_AA3G277900, AALP_AA8G316400, AALP_AA2G220100, AALP_AA6G292200, AALP_AA8G422700, AALP_AA1G284900, AALP_AA3G376900, AALP_AA8G349100,
AALP_AA6G146700, AALP_AAs42393U000600, AALP_AA3G030500, AALP_AA8G202400, AALP_AA1G311900, AALP_AA8G207700, AALP_AA6G036000, AALP_AA8G322700, AALP_AA4G010900, AALP_AA3G008200, AALP_AA5G214500, AALP_AA5G222100, AALP_AA8G347400, AALP_AA4G006600, AALP_AA3G273700, AALP_AA1G031500, AALP_AA6G055100, AALP_AA3G144600, AALP_AA8G067000, AALP_AA2G260100, AALP_AA4G127500, AALP_AA4G245900, AALP_AA3G118900, AALP_AA5G034800, AALP_AA3G082900,
AALP_AA3G236300, AALP_AA1G220900, AALP_AA4G065500, AALP_AA1G301500, AALP_AA4G126200, AALP_AA8G337800, AALP_AA6G156400, AALP_AA6G263700, AALP_AA7G246300, AALP_AA8G265800, AALP_AA1G014200, AALP_AA4G163700, AALP_AA3G296900, AALP_AA1G248400, AALP_AA8G157200, AALP_AA8G263900, AALP_AA4G227700, AALP_AA8G441900, AALP_AA3G349100, AALP_AA4G255100, AALP_AA4G047900, AALP_AA5G202900, AALP_AA6G030100, AALP_AA8G109800, AALP_AAs75038U000100,
AALP_AA1G121700, AALP_AA2G137500, AALP_AA1G332000, AALP_AA8G499400, AALP_AA2G055600, AALP_AA6G071100, AALP_AA8G142700, AALP_AA4G027300, AALP_AA8G480100, AALP_AA1G111600, AALP_AA8G142500, AALP_AA2G263100, AALP_AA7G005700, AALP_AA4G184500, AALP_AA5G242200, AALP_AA5G186500, AALP_AA8G257500, AALP_AA2G083100, AALP_AA6G254700, AALP_AAs66747U000500, AALP_AA4G175900, AALP_AA5G033700, AALP_AA8G331400, AALP_AA7G053800, AALP_AA8G126000,
AALP_AA5G053400, AALP_AA4G147200, AALP_AA6G121900, AALP_AA6G054600, AALP_AA6G279200, AALP_AA7G252400, AALP_AA4G199400, AALP_AA7G188300, AALP_AA3G209500, AALP_AA5G070200, AALP_AA3G179300, AALP_AA6G220500, AALP_AA7G075800, AALP_AA7G182800, AALP_AA4G216500, AALP_AA1G348300, AALP_AA1G049500, AALP_AA7G200700, AALP_AA8G215300, AALP_AA1G128900, AALP_AA6G325300, AALP_AAs68934U000200, AALP_AA8G356900, AALP_AA3G096500, AALP_AA4G027600,
AALP_AA8G355500, AALP_AA7G173800, AALP_AA8G454500, AALP_AA8G218200, AALP_AA8G253900, AALP_AA8G142600, AALP_AA8G361600, AALP_AA8G217200, AALP_AA7G186800, AALP_AA6G156900, AALP_AA8G480300, AALP_AA6G021700, AALP_AA4G018600, AALP_AA8G222700, AALP_AA8G327300, AALP_AA5G091200, AALP_AA6G148600, AALP_AA3G229800, AALP_AA3G346800, AALP_AA3G191500, AALP_AA7G179700, AALP_AA8G277500, AALP_AA2G087500, AALP_AA6G128100, AALP_AA6G268800,
AALP_AA1G268700, AALP_AA6G110300, AALP_AA1G223800, AALP_AA3G308800, AALP_AA3G005700, AALP_AA5G001500, AALP_AA8G199100, AALP_AA4G216900, AALP_AA3G121300, AALP_AA3G060000, AALP_AA1G334100, AALP_AA8G404800, AALP_AA8G225800, AALP_AA4G233800, AALP_AA1G051700, AALP_AA4G086500, AALP_AA8G216900, AALP_AA5G159800, AALP_AA7G268200, AALP_AA6G109800, AALP_AA6G023000, AALP_AA2G216000, AALP_AA1G267300, AALP_AA2G146000, AALP_AA7G108600,
AALP_AA8G067400, AALP_AA4G193300, AALP_AA6G002900, AALP_AA1G215600, AALP_AA4G060900, AALP_AA8G242900, AALP_AA4G239500, AALP_AA3G171500, AALP_AA8G497100, AALP_AA1G086900, AALP_AA8G045600, AALP_AA8G450400, AALP_AA8G208200, AALP_AA7G177300, AALP_AA2G042000, AALP_AA6G021800, AALP_AA8G503500, AALP_AA1G164000, AALP_AA3G013700, AALP_AA8G214100, AALP_AA3G107200, AALP_AA2G248500, AALP_AA7G271400, AALP_AA5G244300, AALP_AA4G182900,
AALP_AA8G002800, AALP_AA4G157000, AALP_AA2G244600, AALP_AA8G298900, AALP_AA5G037000, AALP_AA8G158000, AALP_AAs49083U000200, AALP_AA1G295100, AALP_AA2G187200, AALP_AA4G050600, AALP_AA1G100100, AALP_AA2G224900, AALP_AA4G028000, AALP_AA4G038300, AALP_AA8G198600, AALP_AA7G226900, AALP_AA6G208800, AALP_AA6G077600, AALP_AA8G318700, AALP_AA4G172400, AALP_AA7G120400, AALP_AA8G062200, AALP_AA4G060600, AALP_AA8G006500, AALP_AA7G031500,
AALP_AA3G240400, AALP_AA8G075200, AALP_AA8G325800, AALP_AA6G272300, AALP_AA8G366300, AALP_AA1G153700, AALP_AA3G332100, AALP_AA3G019500, AALP_AAs50386U000100, AALP_AA3G143100, AALP_AA4G201900, AALP_AA4G057200, AALP_AA8G251700, AALP_AA7G198600, AALP_AA8G272700, AALP_AA1G082800, AALP_AA8G395200, AALP_AA8G240000, AALP_AA5G188200, AALP_AA2G106200, AALP_AA8G347300, AALP_AAs42556U000500, AALP_AA3G353700, AALP_AA4G228500, AALP_AA3G229700,
AALP_AA8G122600, AALP_AA8G425900, AALP_AA1G256300, AALP_AA3G226700, AALP_AAs65934U000800, AALP_AA8G090200, AALP_AA1G153500, AALP_AA4G132700, AALP_AA1G267600, AALP_AA8G501000, AALP_AA8G506400, AALP_AA8G142000, AALP_AA3G321800, AALP_AA8G451600, AALP_AA4G270600, AALP_AA3G012600, AALP_AA7G011600, AALP_AA4G262300, AALP_AA3G308400, AALP_AA6G000500, AALP_AA6G181500, AALP_AA8G366400, AALP_AA4G247300, AALP_AA3G035600, AALP_AA8G124500,
AALP_AA5G148000, AALP_AA4G129900, AALP_AA4G191600, AALP_AA3G067300, AALP_AA3G090700, AALP_AA3G169500, AALP_AA7G141700, AALP_AA1G091000, AALP_AA7G277500, AALP_AA8G073600, AALP_AA1G294400, AALP_AA1G158200, AALP_AA8G006700, AALP_AA4G197500, AALP_AA5G062600, AALP_AA1G238700, AALP_AA1G166600, AALP_AA2G248400, AALP_AA8G378600, AALP_AA5G173800, AALP_AA1G288900, AALP_AA8G252600, AALP_AAs47561U000300, AALP_AA6G006500, AALP_AA1G091800,
AALP_AA1G350000, AALP_AA5G250900, AALP_AA4G166100, AALP_AA1G292000, AALP_AA3G208500, AALP_AA2G174500, AALP_AA5G253700, AALP_AA2G102200, AALP_AA4G134500, AALP_AA1G220100, AALP_AA5G016400, AALP_AA3G222300, AALP_AA4G110900, AALP_AA2G184400, AALP_AA7G058100, AALP_AA8G386600, AALP_AA8G293000, AALP_AA8G307200, AALP_AA2G016700, AALP_AA8G466600, AALP_AA8G403600, AALP_AA5G256900, AALP_AA6G088900, AALP_AA4G210300, AALP_AA3G055500,
AALP_AA4G121700, AALP_AA8G401500, AALP_AA6G148000, AALP_AA8G169900, AALP_AA1G141600, AALP_AA8G464600, AALP_AA8G471300, AALP_AA7G008300, AALP_AA8G401800, AALP_AAs68934U000300, AALP_AA4G079600, AALP_AA8G454900, AALP_AA4G070700, AALP_AA2G188700, AALP_AA8G173500, AALP_AA6G093300, AALP_AA8G416500, AALP_AA4G044600, AALP_AA7G261200, AALP_AA8G452800, AALP_AA7G279900, AALP_AA2G214500, AALP_AA1G332100, AALP_AA8G282900, AALP_AA1G255300,
AALP_AA6G091900, AALP_AA6G007300, AALP_AA1G201300, AALP_AA2G060400, AALP_AAs58048U000600, AALP_AA1G256100, MLO, AALP_AA2G045400, AALP_AA7G099500, AALP_AA8G204900, AALP_AA3G326000, AALP_AA5G200700, AALP_AA8G373500, AALP_AA5G083100, AALP_AA7G039400, AALP_AA8G013100, AALP_AA6G013300, AALP_AA4G197400, AALP_AA8G031400, AALP_AA6G217400, AALP_AA3G015400, AALP_AA4G254700, AALP_AA8G219200, AALP_AA1G084600, AALP_AA3G016900,
AALP_AA5G015800, AALP_AA7G143100, AALP_AA3G190700, AALP_AAs39056U000400, AALP_AA6G108700, AALP_AA2G054400, AALP_AA7G178100, AALP_AA5G106900, AALP_AA7G233700, AALP_AA7G089800, AALP_AA8G376100, AALP_AA8G169800, AALP_AA8G163200, AALP_AA8G422600, AALP_AA4G010600, AALP_AA7G108400, AALP_AA3G146000, AALP_AA2G239800, AALP_AA1G160600, AALP_AA4G210200, AALP_AA1G285800, AALP_AA5G171400, AALP_AA7G238800, AALP_AA3G123600, AALP_AA7G185700,
AALP_AA4G105000, AALP_AA2G124300, AALP_AA2G123700, AALP_AAs64007U000500, AALP_AA4G126500, AALP_AA4G019800, AALP_AA4G058300, AALP_AA8G129300, AALP_AA1G265500, AALP_AAs73268U000500, AALP_AA1G252400, AALP_AAs53620U000100, AALP_AA6G208100, AALP_AA5G173600, AALP_AA1G294900, AALP_AA2G160600, AALP_AA8G099300, AALP_AA8G402200, AALP_AA1G128400, AALP_AA1G186200, AALP_AA3G084400, AALP_AA3G001200, AALP_AA7G218300, AALP_AA1G035200, AALP_AA2G048200,
AALP_AAs66747U001700, AALP_AA5G141800, AALP_AA3G236000, AALP_AA1G248500, AALP_AA5G203000, AALP_AA8G410500, AALP_AA8G159000, AALP_AA5G183400, AALP_AA5G262800, AALP_AA1G133400, AALP_AA8G263000, AALP_AA1G164300, AALP_AA3G138100, AALP_AA8G012300, AALP_AA1G157800, AALP_AA1G086500, AALP_AA1G239000, AALP_AA1G060200, AALP_AA3G274800, AALP_AA8G305900, AALP_AA4G116800, AALP_AA3G077900, AALP_AA8G463100, AALP_AA8G022100, AALP_AA7G058200,
AALP_AA1G121000, AALP_AA8G034600, AALP_AA2G232100, AALP_AA3G001600, AALP_AA7G213700, AALP_AA5G174000, AALP_AA1G130000, AALP_AA1G342700, AALP_AA3G241200, AALP_AA5G144100, AALP_AA5G134300, AALP_AA3G218800, AALP_AA7G196400, AALP_AA4G256400, AALP_AA2G005300, AALP_AA4G034100, AALP_AA6G283900, AALP_AA2G194100, AALP_AA2G175100, AALP_AA2G162300, AALP_AA8G448100, AALP_AA1G089400, AALP_AA2G092300, AALP_AA1G211500, AALP_AA8G112000,
AALP_AA1G120300, AALP_AA3G309000, AALP_AA8G270000, AALP_AA6G337400, AALP_AA8G053700, AALP_AA4G130900, AALP_AA1G339900, AALP_AA5G108800, AALP_AA6G204500, AALP_AA8G207300, AALP_AA8G243000, AALP_AA1G294000, AALP_AA2G250400, AALP_AA7G201200, AALP_AA1G266200, AALP_AA5G268300, AALP_AA3G173300, AALP_AA5G226300, AALP_AA8G135400, AALP_AA7G169500, AALP_AA3G255900, AALP_AA5G052500, AALP_AA7G111100, AALP_AA8G324200, AALP_AA1G224900,
AALP_AA3G308600, AALP_AA3G266000, AALP_AA6G040300, AALP_AA1G117900, AALP_AA4G143300, AALP_AA6G051000, AALP_AA2G092900, AALP_AA5G159300, AALP_AA4G046700, AALP_AA7G006200, AALP_AA3G146600, AALP_AA4G239200, AALP_AA6G153700, AALP_AAs59668U000200, AALP_AA3G035900, AALP_AA8G452900, AALP_AA4G090100, AALP_AA7G136900, AALP_AA8G516900, AALP_AA8G337700, AALP_AA4G235700, AALP_AA4G165700, AALP_AA3G000200, AALP_AA6G102200, AALP_AA6G306300,
AALP_AA5G211100, AALP_AA1G120900, AALP_AA5G255900, AALP_AA8G192400, AALP_AA8G190300, AALP_AA8G208100, AALP_AA5G212000, AALP_AA2G262700, AALP_AA3G288100

Regulon: AALP_AA5G005600 targets
